Phenylalanine, tyrosine and tryptophan biosynthesis in Ihubacter massiliensis
Subsystem of 1852367.3 (emmamglass/ProbioticsAndWomensHealth), a genome-scale metabolic model of Ihubacter massiliensis. It holds 19 reactions and 25 genes.
The model file names no subsystems; reactions are grouped by the subsystem or pathway that their identifiers have in BiGG, VMH, KEGG or MetaCyc, so a group may be only a fragment of its pathway.
Gene identifiers with a prefix, such as amic:Ami3637_05245, appear to be sequence matches in KEGG and can belong to other species.

1. L-arogenate:2-oxoglutarate aminotransferase (rxn37694_c), EC 2.6.1.57, 2.6.1.78
   Pretyrosine + Oxaloacetate ⇌ Prephenate + L-Aspartate  (cytosol)
   Genes: amic:Ami3637_05245 or mdv:C5Q96_00430

2. Prephenate Dehydrogenase (rxn33078_c), EC 1.3.1.12
   NAD + Prephenate → NADH + CO2 + p-hydroxyphenylpyruvate  (cytosol)
   Genes: amic:Ami3637_07045

3. Prephenate Dehydratase (rxn33346_c), EC 4.2.1.51, 4.2.1.91
   H+ + Prephenate → H2O + CO2 + Phenylpyruvate  (cytosol)
   Genes: alq:C7Y71_000395 or sbz:A464_2147 or ipo:Ilyop_1568 or abut:Ami103574_01410

4. Shikimate 5-Dehydrogenase (rxn27110_c), EC 1.1.1.25, 1.1.1.282
   Shikimate + NADP ⇌ 3-Dehydroshikimate + NADPH + H+  (cytosol)
   Genes: obj:EIO64_10820

5. 3-DEHYDROQUINATE-DEHYDRATASE-RXN (rxn30580_c), EC 4.2.1.10
   5-Dehydroquinate ⇌ H2O + 3-Dehydroshikimate  (cytosol)
   Genes: bson:S101395_03899

6. ATP:shikimate 3-phosphotransferase (rxn38710_c), EC 2.7.1.71
   ATP + Shikimate ⇌ 3-phosphoshikimate + ADP + H+  (cytosol)
   Genes: amic:Ami3637_00455 or thr:TRQ7_03110

7. 3-Phosphoshikimate 1-Carboxyvinyltransferase (rxn33166_c), EC 2.5.1.19
   Phosphoenolpyruvate + 3-phosphoshikimate → 5-O--1-Carboxyvinyl-3-phosphoshikimate + Phosphate  (cytosol)
   Genes: amic:Ami3637_07055

8. Chorismate Synthase (rxn32460_c), EC 4.2.3.5
   5-O--1-Carboxyvinyl-3-phosphoshikimate → Phosphate + Chorismate  (cytosol)
   Genes: amic:Ami3637_07060

9. ANS (rxn38043_c), EC 4.1.3.27
   Chorismate + L-Glutamine → Anthranilate + Pyruvate + L-Glutamate + H+  (cytosol)
   Genes: dai:Desaci_0847 or ere:EUBREC_2979

10. ANPRT (rxn38274_c), EC 2.4.2.18
   Anthranilate + PRPP → PPi + H+ + N-5-phosphoribosyl-anthranilate  (cytosol)
   Genes: tpi:TREPR_0384 or daa:AKL17_1428

11. Pra Isomerase (rxn28082_c), EC 5.3.1.24
   N-5-phosphoribosyl-anthranilate ⇌ 1-(2-carboxyphenylamino)-1-deoxyribulose 5-phosphate  (cytosol)
   Genes: mhw:ACT01_12530

12. 1-(2-Carboxyphenylamino)-1-deoxy-D-ribulose-5-phosphate (rxn33706_c), EC 4.1.1.48
   H+ + 1-(2-carboxyphenylamino)-1-deoxyribulose 5-phosphate → H2O + CO2 + Indoleglycerol phosphate  (cytosol)
   Genes: anr:Ana3638_14710

13. (1S,2R)-1-C-(Indol-3-Yl)Glycerol 3-Phosphate D-Glyceraldehyde-3-Phosphate-Lyase (rxn33281_c), EC 4.1.2.8, 4.2.1.20
   Indoleglycerol phosphate ⇌ indol + Glyceraldehyde3-phosphate  (cytosol)
   Genes: elm:ELI_1667 or dai:Desaci_0853 or cmiu:B1H56_02485

14. L-Serine hydro-lyase (adding indoleglycerol-phosphate) (rxn30979_c), EC 4.2.1.122, 4.2.1.20
   L-Serine + indol → L-Tryptophan + H2O  (cytosol)
   Genes: elm:ELI_1667 or dai:Desaci_0853 or cmiu:B1H56_02485

15. Chorismate Pyruvate-Lyase (Amino-Accepting; Anthranilate-Forming) (rxn32242_c), EC 4.1.3.27
   NH3 + Chorismate → H2O + Pyruvate + H+ + Anthranilate  (cytosol)
   Genes: dai:Desaci_0847 or ere:EUBREC_2979

16. Chorismate Mutase (rxn33299_c), EC 5.4.99.5
   Chorismate → Prephenate  (cytosol)
   Genes: jar:G7057_06415 or abut:Ami103574_01410

17. L-Arogenate hydro-lyase (decarboxylating) (rxn19253_c), EC 4.2.1.51, 4.2.1.91
   H+ + Pretyrosine → H2O + CO2 + L-Phenylalanine  (cytosol)
   Genes: alq:C7Y71_000395 or sbz:A464_2147 or ipo:Ilyop_1568 or abut:Ami103574_01410

18. Dahpsyn-Rxn.N (rxn38069_c), EC 2.5.1.54, 4.1.2.15
   H2O + Phosphoenolpyruvate + D-Erythrose4-phosphate → Phosphate + DAHP  (cytosol)
   Genes: amij:EQM06_00345

19. 3-Dehydroquinate-Synthase-Rxn.D (rxn32559_c), EC 4.2.3.4
   DAHP → Phosphate + 5-Dehydroquinate  (cytosol)
   Genes: amij:EQM06_00335 or thr:TRQ7_03110